KDO(2)-lipid A biosynthesis in Acetobacter lovaniensis

Class: Glycolipid biosynthesis. Proteins placed by automatic annotation (unreviewed entries).

Other members. Genes: acpP (HNR55_000113, A0A841QBI1)
